One subsystem of AGORA2 Coprococcus comes ERR1022354, a genome-scale metabolic model of Coprococcus comes ERR1022354, version 2.01: 18 reactions.

reaction | equation | compartment | EC | gene rule | PMID
Chorismate pyruvate lyase | chorismate => 4-hydroxybenzoate + Pyruvate | cytosol | 4.1.3.40 | - | -
Hydroxybenzoate octaprenyltransferase | 4-hydroxybenzoate + all-trans-Octaprenyl diphosphate => 3-Octaprenyl-4-hydroxybenzoate + Diphosphate | cytosol | 2.5.1.39 | - | -
Octaprenyl-hydroxybenzoate decarboxylase | 3-Octaprenyl-4-hydroxybenzoate + H+ => 2-Octaprenylphenol + CO2 | cytosol | 4.1.1.- | - | -
2-Octaprenylphenol hydroxylase (anaerobic) | 2-Octaprenylphenol + 2 ATP + 3 H2O + NAD+ => 2-Octaprenyl-6-hydroxyphenol + 2 ADP + 3 H+ + NADH + 2 phosphate | cytosol | - | - | -
2-octaprenyl-6-hydroxyphenol methylase | 2-Octaprenyl-6-hydroxyphenol + S-Adenosyl-L-methionine => 2-Octaprenyl-6-methoxyphenol + S-Adenosyl-L-homocysteine + H+ | cytosol | 2.1.1.222, 2.1.1.64 | - | -
2-octaprenyl-6-methoxyphenol hydroxylase (anaerobic) | 2-Octaprenyl-6-methoxyphenol + 2 ATP + 3 H2O + NAD+ => 2-Octaprenyl-6-methoxy-1,4-benzoquinol + 2 ADP + 3 H+ + NADH + 2 phosphate | cytosol | 1.14.13.- | - | -
2-Octaprenyl-6-methoxy-benzoquinol methylase | 2-Octaprenyl-6-methoxy-1,4-benzoquinol + S-Adenosyl-L-methionine => 2-Octaprenyl-3-methyl-6-methoxy- 1,4-benzoquinol + S-Adenosyl-L-homocysteine + H+ | cytosol | 2.1.1.201 | - | -
2-Octaprenyl-3-methyl-6-methoxy-1,4-benzoquinol hydroxylase (anaerobic) | 2-Octaprenyl-3-methyl-6-methoxy- 1,4-benzoquinol + 2 ATP + 3 H2O + NAD+ => 2-Octaprenyl-3-methyl-5-hydroxy-6-methoxy-1,4-benzoquinol + 2 ADP + 3 H+ + NADH + 2 phosphate | cytosol | 1.14.13.- | - | -
3-Dimethylubiquinonol 3-methyltransferase | 2-Octaprenyl-3-methyl-5-hydroxy-6-methoxy-1,4-benzoquinol + S-Adenosyl-L-methionine => S-Adenosyl-L-homocysteine + H+ + Ubiquinol-8 | cytosol | 2.1.1.64 | - | -
S-adenosylmethione:2-demthylmenaquinone methyltransferase (menaquinone 7), reversed | S-Adenosyl-L-homocysteine + H+ + Menaquinone 7 => 2-Demethylmenaquinone 7 + S-Adenosyl-L-methionine | cytosol | 2.1.1.163 | - | -
1,4-dihydroxy-2-naphthoate polyprenyltransferase | 2-Demethylmenaquinone 7 + CO2 + NADH + Diphosphate => 1,4-Dihydroxy-2-naphthoate + all-trans-Heptaprenyl diphosphate + NAD+ | cytosol | 2.5.1.74 | - | -
1,4-dihydroxy-2-naphthoate octaprenyltransferase | 1,4-Dihydroxy-2-naphthoate + H+ + all-trans-Octaprenyl diphosphate => 2-Demethylmenaquinol 8 + CO2 + Diphosphate | cytosol | 2.5.1.74 | - | -
S-adenosylmethione:2-demthylmenaquinone methyltransferase (menaquinone 8) | 2-Demethylmenaquinone 8 + S-Adenosyl-L-methionine => S-Adenosyl-L-homocysteine + H+ + Menaquinone 8 | cytosol | - | - | -
2 succinyl 6 hydroxy 2 4 cyclohexadiene 1 carboxylate synthase | 2-Oxoglutarate + H+ + Isochorismate <=> 2-Succinyl-6-hydroxy-2,4-cyclohexadiene-1-carboxylate + CO2 + Pyruvate | cytosol | 4.2.99.20, 2.2.1.9 | - | -
O-succinylbenzoate-CoA synthase | 2-Succinyl-6-hydroxy-2,4-cyclohexadiene-1-carboxylate => H2O + o-Succinylbenzoate | cytosol | 4.2.1.- | - | -
o-succinylbenzoate-CoA ligase | ATP + CoA + o-Succinylbenzoate => AMP + Diphosphate + O-Succinylbenzoyl-CoA | cytosol | 6.2.1.26 | - | -
naphthoate synthase | O-Succinylbenzoyl-CoA => CoA + 1,4-Dihydroxy-2-naphthoate | cytosol | 4.1.3.36 | - | -
isochorismate synthase | chorismate <=> Isochorismate | cytosol | 5.4.99.6 | - | -

Subsystem: Ubiquinone and other terpenoid-quinone biosynthesis